One subsystem of EMBL GEMs Lysinimicrobium pelophilum NBRC 109393, a genome-scale metabolic model of Lysinimicrobium pelophilum NBRC 109393: 8 reactions and 6 genes.
The model file names no subsystems; reactions are grouped by the subsystem or pathway that their identifiers have in BiGG, VMH, KEGG or MetaCyc, so a group may be only a fragment of its pathway.

1. Glucose 6-phosphate dehydrogenase, EC 1.1.1.49
   D-Glucose 6-phosphate + NADP+ <=> 6-phospho-D-glucono-1,5-lactone + H+ + NADPH  (cytosol)
   Genes: WP_062377705.1

2. 6-phosphogluconolactonase, EC 3.1.1.31
   6-phospho-D-glucono-1,5-lactone + H2O => 6-Phospho-D-gluconate + H+  (cytosol)
   Genes: WP_062377701.1

3. Phosphogluconate dehydrogenase, EC 1.1.1.44
   6-Phospho-D-gluconate + NADP+ => CO2 + NADPH + D-Ribulose 5-phosphate  (cytosol)
   Genes: WP_062378161.1

4. Ribulose 5-phosphate 3-epimerase, EC 5.1.3.1
   D-Ribulose 5-phosphate <=> D-Xylulose 5-phosphate  (cytosol)
   Genes: WP_062377930.1

5. Transketolase, EC 2.2.1.1
   Alpha-D-Ribose 5-phosphate + D-Xylulose 5-phosphate <=> Glyceraldehyde 3-phosphate + Sedoheptulose 7-phosphate  (cytosol)
   Genes: WP_062377707.1

6. Transketolase, EC 2.2.1.1
   D-Erythrose 4-phosphate + D-Xylulose 5-phosphate <=> D-Fructose 6-phosphate + Glyceraldehyde 3-phosphate  (cytosol)
   Genes: WP_062377707.1

7. Ribose-5-phosphate isomerase, EC 5.3.1.6
   Alpha-D-Ribose 5-phosphate <=> D-Ribulose 5-phosphate  (cytosol)
   Genes: WP_062381393.1

8. Glucose 6 phosphate isomerase, EC 5.3.1.9
   D-Glucose 6-phosphate <=> Beta D glucose 6 phosphate  (cytosol)

Genes: WP_062377705.1, WP_062378161.1, WP_062377701.1, WP_062377930.1, WP_062381393.1, WP_062377707.1

Subsystem: Pentose phosphate pathway